One subsystem of Path2Models BMID000000141818, a genome-scale metabolic model of Acinetobacter sp. (strain JCM 1667 / KCTC 23045 / DR1): 38 reactions and 25 genes.
The model assigns no subsystems; reactions are grouped by the KEGG pathway of their KEGG reaction, so a group may be only a fragment of its pathway. Arrows are two-way because the pipeline did not curate directions.

reaction | equation | compartment | EC | gene rule | PMID
Palmitoyl-CoA:oxygen 2-oxidoreductase | H(+) + palmitoyl-CoA + FAD <-> H(+) + FADH2 + (E)-hexadec-2-enoyl-CoA | intracellular | 1.3.3.6, 1.3.8.7, 1.3.8.8, 1.3.8.9, 1.3.99.-, 1.3.99.13, 1.3.99.3 | AOLE_RS05490 [AOLE_05365] or AOLE_RS02480 [AOLE_02410] or AOLE_RS10585 [AOLE_10545] | -
(S)-3-Hydroxyhexadecanoyl-CoA hydro-lyase | H2O + (E)-hexadec-2-enoyl-CoA <-> (S)-3-hydroxypalmitoyl-CoA | intracellular | 4.2.1.17, 4.2.1.74 | AOLE_RS03060 [AOLE_02960] or AOLE_RS12915 [AOLE_12910] or fadB [AOLE_17905] or AOLE_RS18865 [AOLE_18800] | -
(S)-3-Hydroxyhexadecanoyl-CoA:NAD+ oxidoreductase | H(+) + NADH(2-) + 3-oxopalmitoyl-CoA(4-) <-> NAD(+) + (S)-3-hydroxypalmitoyl-CoA | intracellular | 1.1.1.211, 1.1.1.35 | AOLE_RS03060 [AOLE_02960] or fadB [AOLE_17905] | -
(S)-3-Hydroxybutanoyl-CoA:NAD+ oxidoreductase | H(+) + NADH(2-) + acetoacetyl-CoA(4-) <-> (S)-3-hydroxybutanoyl-CoA(4-) + NAD(+) | intracellular | 1.1.1.157, 1.1.1.211, 1.1.1.35 | AOLE_RS03060 [AOLE_02960] or fadB [AOLE_17905] or AOLE_RS11965 [AOLE_11935] or AOLE_RS12905 [AOLE_12900] | -
(S)-3-Hydroxybutanoyl-CoA hydro-lyase | H2O + crotonoyl-CoA(4-) <-> (S)-3-hydroxybutanoyl-CoA(4-) | intracellular | 4.2.1.-, 4.2.1.116, 4.2.1.17, 4.2.1.55 | AOLE_RS03060 [AOLE_02960] or AOLE_RS12915 [AOLE_12910] or fadB [AOLE_17905] or AOLE_RS18865 [AOLE_18800] | -
(S)-3-Hydroxybutanoyl-CoA 3-epimerase | (R)-3-hydroxybutanoyl-CoA(4-) <-> (S)-3-hydroxybutanoyl-CoA(4-) | intracellular | 5.1.2.3 | AOLE_RS03060 [AOLE_02960] or fadB [AOLE_17905] | -
(S)-hydroxyhexanoyl-CoA:NAD+ oxidoreductase | H(+) + NADH(2-) + 3-oxohexanoyl-CoA <-> (S)-3-hydroxyhexanoyl-CoA + NAD(+) | intracellular | 1.1.1.211, 1.1.1.35 | AOLE_RS03060 [AOLE_02960] or fadB [AOLE_17905] | -
(S)-Hydroxyhexanoyl-CoA hydro-lyase | H2O + trans-hex-2-enoyl-CoA <-> (S)-3-hydroxyhexanoyl-CoA | intracellular | 4.2.1.-, 4.2.1.17, 4.2.1.74 | AOLE_RS03060 [AOLE_02960] or AOLE_RS12915 [AOLE_12910] or fadB [AOLE_17905] or AOLE_RS18865 [AOLE_18800] | -
(S)-hydroxyoctanoyl-CoA:NAD+ oxidoreductase | H(+) + NADH(2-) + 3-oxooctanoyl-CoA <-> (S)-3-hydroxyoctanoyl-CoA + NAD(+) | intracellular | 1.1.1.211, 1.1.1.35 | AOLE_RS03060 [AOLE_02960] or fadB [AOLE_17905] | -
(S)-Hydroxyoctanoyl-CoA hydro-lyase | H2O + trans-oct-2-enoyl-CoA <-> (S)-3-hydroxyoctanoyl-CoA | intracellular | 4.2.1.17, 4.2.1.74 | AOLE_RS03060 [AOLE_02960] or AOLE_RS12915 [AOLE_12910] or fadB [AOLE_17905] or AOLE_RS18865 [AOLE_18800] | -
(S)-hydroxydecanoyl-CoA:NAD+ oxidoreductase | H(+) + NADH(2-) + 3-oxodecanoyl-CoA <-> (S)-3-hydroxydecanoyl-CoA + NAD(+) | intracellular | 1.1.1.211, 1.1.1.35 | AOLE_RS03060 [AOLE_02960] or fadB [AOLE_17905] | -
(S)-Hydroxydecanoyl-CoA hydro-lyase | H2O + trans-dec-2-enoyl-CoA <-> (S)-3-hydroxydecanoyl-CoA | intracellular | 4.2.1.17, 4.2.1.74 | AOLE_RS03060 [AOLE_02960] or AOLE_RS12915 [AOLE_12910] or fadB [AOLE_17905] or AOLE_RS18865 [AOLE_18800] | -
rubredoxin:NAD+ oxidoreductase | H(+) + 2 a reduced rubredoxin + NAD(+) <-> NADH(2-) + 2 an oxidized rubredoxin | intracellular | 1.18.1.1, 1.18.1.3, 1.18.1.4 | rubB [AOLE_14370] or AOLE_RS14570 [AOLE_14590] | -
Alkane,reduced-rubredoxin:oxygen 1-oxidoreductase | A + dioxygen + a reduced rubredoxin <-> H2O + an oxidized rubredoxin + a primary alcohol | intracellular | 1.14.15.3 | AOLE_RS10590 [AOLE_10550] or AOLE_RS13400 [AOLE_13390] | -
Fatty acid,reduced rubredoxin:oxygen oxidoreductase (omega-hydroxylating) | H2O + an oxidized rubredoxin + omega-hydroxy fatty acid <-> dioxygen + a reduced rubredoxin + fatty acid anion | intracellular | 1.14.15.3 | AOLE_RS10590 [AOLE_10550] or AOLE_RS13400 [AOLE_13390] | -
Aldehyde:NAD+ oxidoreductase | H2O + aldehyde + NAD(+) <-> 2 H(+) + NADH(2-) + fatty acid anion | intracellular | 1.2.1.3, 1.2.1.5 | exaC [AOLE_06655] | -
Fatty acid,reduced-flavoprotein:oxygen oxidoreductase (omega-hydroxylating) | H2O + an oxidized flavoprotein + omega-hydroxy fatty acid <-> a reduced flavoprotein + dioxygen + fatty acid anion | intracellular | 1.14.15.3 | AOLE_RS10590 [AOLE_10550] or AOLE_RS13400 [AOLE_13390] | -
(S)-3-hydroxydodecanoyl-CoA:NAD+ oxidoreductase | H(+) + NADH(2-) + 3-oxolauroyl-CoA <-> (S)-3-hydroxylauroyl-CoA + NAD(+) | intracellular | 1.1.1.211, 1.1.1.35 | AOLE_RS03060 [AOLE_02960] or fadB [AOLE_17905] | -
(S)-3-Hydroxydodecanoyl-CoA hydro-lyase | H2O + trans-dodec-2-enoyl-CoA(4-) <-> (S)-3-hydroxylauroyl-CoA | intracellular | 4.2.1.17, 4.2.1.74 | AOLE_RS03060 [AOLE_02960] or AOLE_RS12915 [AOLE_12910] or fadB [AOLE_17905] or AOLE_RS18865 [AOLE_18800] | -
primary_alcohol:NAD+ oxidoreductase | H(+) + NADH(2-) + aldehyde <-> NAD(+) + a primary alcohol | intracellular | 1.1.1.1, 1.1.1.71 | AOLE_RS03750 [AOLE_03630] or mdh [AOLE_06670] or AOLE_RS09850 [AOLE_09790] | -
(S)-3-Hydroxytetradecanoyl-CoA:NAD+ oxidoreductase | H(+) + NADH(2-) + 3-oxotetradecanoyl-CoA <-> (S)-3-hydroxytetradecanoyl-CoA + NAD(+) | intracellular | 1.1.1.211, 1.1.1.35 | AOLE_RS03060 [AOLE_02960] or fadB [AOLE_17905] | -
(S)-3-Hydroxytetradecanoyl-CoA hydro-lyase | H2O + trans-tetradec-2-enoyl-CoA <-> (S)-3-hydroxytetradecanoyl-CoA | intracellular | 4.2.1.17, 4.2.1.74 | AOLE_RS03060 [AOLE_02960] or AOLE_RS12915 [AOLE_12910] or fadB [AOLE_17905] or AOLE_RS18865 [AOLE_18800] | -
Decanoyl-CoA:(acceptor) 2,3-oxidoreductase | H(+) + FADH2 + trans-dec-2-enoyl-CoA <-> H(+) + decanoyl-CoA + FAD | intracellular | 1.3.3.6, 1.3.8.7, 1.3.8.8, 1.3.99.-, 1.3.99.13, 1.3.99.3 | AOLE_RS05490 [AOLE_05365] or AOLE_RS02480 [AOLE_02410] or AOLE_RS10585 [AOLE_10545] | -
Decanoyl-CoA:acetyl-CoA C-acyltransferase | CoA + 3-oxolauroyl-CoA <-> acetyl-CoA(4-) + decanoyl-CoA | intracellular | 2.3.1.155, 2.3.1.16, 2.3.1.9 | fadA [AOLE_17910] | -
butanoyl-CoA:acetyl-CoA C-butanoyltransferase | CoA + 3-oxohexanoyl-CoA <-> acetyl-CoA(4-) + butanoyl-CoA | intracellular | 2.3.1.155, 2.3.1.16, 2.3.1.9 | AOLE_RS03065 [AOLE_02965] or AOLE_RS03105 [AOLE_03005] or AOLE_RS07055 [AOLE_06915] or AOLE_RS10160 [AOLE_10115] or AOLE_RS11970 [AOLE_11940] or fadA [AOLE_17910] | -
Hexanoyl-CoA:acetyl-CoA C-acyltransferase | CoA + 3-oxooctanoyl-CoA <-> acetyl-CoA(4-) + hexanoyl-CoA | intracellular | 2.3.1.155, 2.3.1.16, 2.3.1.9 | fadA [AOLE_17910] | -
Octanoyl-CoA:acetyl-CoA C-acyltransferase | CoA + 3-oxodecanoyl-CoA <-> acetyl-CoA(4-) + octanoyl-CoA(4-) | intracellular | 2.3.1.155, 2.3.1.16, 2.3.1.9 | fadA [AOLE_17910] | -
Lauroyl-CoA:acetyl-CoA C-acyltransferase | CoA + 3-oxotetradecanoyl-CoA <-> acetyl-CoA(4-) + lauroyl-CoA(4-) | intracellular | 2.3.1.155, 2.3.1.16, 2.3.1.9 | fadA [AOLE_17910] | -
myristoyl-CoA:acetylCoA C-myristoyltransferase | CoA + 3-oxopalmitoyl-CoA(4-) <-> acetyl-CoA(4-) + myristoyl-CoA(4-) | intracellular | 2.3.1.155, 2.3.1.16, 2.3.1.9 | fadA [AOLE_17910] | -
Acetyl-CoA:acetyl-CoA C-acetyltransferase | CoA + acetoacetyl-CoA(4-) <-> 2 acetyl-CoA(4-) | intracellular | 2.3.1.16, 2.3.1.9 | AOLE_RS03065 [AOLE_02965] or AOLE_RS03105 [AOLE_03005] or AOLE_RS07055 [AOLE_06915] or AOLE_RS10160 [AOLE_10115] or AOLE_RS11970 [AOLE_11940] | -
Tetradecanoyl-CoA:(acceptor) 2,3-oxidoreductase | H(+) + myristoyl-CoA(4-) + FAD <-> H(+) + FADH2 + trans-tetradec-2-enoyl-CoA | intracellular | 1.3.3.6, 1.3.8.7, 1.3.8.8, 1.3.8.9, 1.3.99.-, 1.3.99.13, 1.3.99.3 | AOLE_RS05490 [AOLE_05365] or AOLE_RS02480 [AOLE_02410] or AOLE_RS10585 [AOLE_10545] | -
Lauroyl-CoA:(acceptor) 2,3-oxidoreductase | H(+) + lauroyl-CoA(4-) + FAD <-> H(+) + FADH2 + trans-dodec-2-enoyl-CoA(4-) | intracellular | 1.3.3.6, 1.3.8.7, 1.3.8.8, 1.3.99.-, 1.3.99.13, 1.3.99.3 | AOLE_RS05490 [AOLE_05365] or AOLE_RS02480 [AOLE_02410] or AOLE_RS10585 [AOLE_10545] | -
Octanoyl-CoA:oxygen 2-oxidoreductase | H(+) + octanoyl-CoA(4-) + FAD <-> H(+) + FADH2 + trans-oct-2-enoyl-CoA | intracellular | 1.3.3.6, 1.3.8.7, 1.3.8.8, 1.3.99.-, 1.3.99.13, 1.3.99.3 | AOLE_RS05490 [AOLE_05365] or AOLE_RS02480 [AOLE_02410] or AOLE_RS10585 [AOLE_10545] | -
Hexanoyl-CoA:(acceptor) 2,3-oxidoreductase | H(+) + FADH2 + trans-hex-2-enoyl-CoA <-> H(+) + hexanoyl-CoA + FAD | intracellular | 1.3.3.6, 1.3.8.1, 1.3.8.7, 1.3.8.8, 1.3.99.-, 1.3.99.13, 1.3.99.2, 1.3.99.3 | AOLE_RS05490 [AOLE_05365] or AOLE_RS02480 [AOLE_02410] or AOLE_RS10585 [AOLE_10545] | -
Butanoyl-CoA:oxygen 2-oxidoreductase | H(+) + crotonoyl-CoA(4-) + FADH2 <-> H(+) + butanoyl-CoA + FAD | intracellular | 1.3.3.6, 1.3.8.1, 1.3.8.7, 1.3.99.-, 1.3.99.2, 1.3.99.3 | AOLE_RS05490 [AOLE_05365] or AOLE_RS02480 [AOLE_02410] or AOLE_RS10585 [AOLE_10545] | -
cis,cis-3,6-Dodecadienoyl-CoA delta3-cis-delta2-trans-isomerase | trans,cis-Lauro-2,6-dienoyl-CoA <-> cis,cis-3,6-Dodecadienoyl-CoA | intracellular | 5.3.3.8 | AOLE_RS03060 [AOLE_02960] or fadB [AOLE_17905] | -
Glutaryl-CoA:(acceptor) 2,3-oxidoreductase (decarboxylating) | H(+) + CO(2) + crotonoyl-CoA(4-) + FADH2 <-> 2 H(+) + glutaryl-CoA(5-) + FAD | intracellular | 1.3.8.6, 1.3.99.7 | AOLE_RS16145 [AOLE_16165] | -
Palmitate:CoA ligase (AMP-forming) | diphosphate(3-) + AMP + palmitoyl-CoA <-> palmitate + CoA + ATP | intracellular | 6.2.1.12, 6.2.1.3 | AOLE_RS18415 [AOLE_18375] | -

Genes: AOLE_RS05490, AOLE_RS02480, AOLE_RS10585, AOLE_RS03060, fadB, AOLE_RS11965, AOLE_RS12905, AOLE_RS12915, AOLE_RS18865, AOLE_RS03065, AOLE_RS03105, AOLE_RS07055, AOLE_RS10160, AOLE_RS11970, fadA, AOLE_RS10590, AOLE_RS13400, rubB, AOLE_RS14570, AOLE_RS03750, mdh, AOLE_RS09850, AOLE_RS16145, exaC, AOLE_RS18415

Subsystem: Fatty acid degradation